One subsystem of EMBL GEMs Nitratireductor pacificus pht 3B, a genome-scale metabolic model of Nitratireductor pacificus pht 3B: 26 reactions and 19 genes.
The model file names no subsystems; reactions are grouped by the subsystem or pathway that their identifiers have in BiGG, VMH, KEGG or MetaCyc, so a group may be only a fragment of its pathway.

- 4-Aminobutanoate [extracellular space] + H+ [extracellular space] <=> 4-Aminobutanoate [cytosol] + H+ [cytosol]. 4 aminobutyrate reversible transport in via proton symport, no gene assigned.
- Acetoacetate [extracellular space] + H+ [extracellular space] <=> Acetoacetate [cytosol] + H+ [cytosol]. Acetoacetate transport via proton symport, encoded by WP_008596069.1.
- Acetaldehyde [extracellular space] <=> Acetaldehyde [cytosol]. Acetaldehyde reversible transport, spontaneous (no gene).
- N-Acetylneuraminate [extracellular space] + H+ [extracellular space] => N-Acetylneuraminate [cytosol] + H+ [cytosol]. N-acetylneuraminate proton symport, no gene assigned.
- Butyrate (n-C4:0) [extracellular space] + H+ [extracellular space] <=> Butyrate (n-C4:0) [cytosol] + H+ [cytosol]. Butyrate transport via proton symport, reversible, encoded by WP_008596069.1.
- Benzoate [extracellular space] <=> Benzoate [cytosol]. Benzoate transport (diffusion), spontaneous (no gene).
- Choline [extracellular space] + H+ [extracellular space] <=> Choline [cytosol] + H+ [cytosol]. Choline transport via proton symport, encoded by WP_008595489.1.
- CO2 [extracellular space] <=> CO2 [cytosol]. CO2 transporter via diffusion, spontaneous (no gene).
- H+ [extracellular space] + D-Lactate [extracellular space] <=> H+ [cytosol] + D-Lactate [cytosol]. D lactate transport via proton symport, no gene assigned.
- ATP [cytosol] + H2O [cytosol] + Deoxyribose [extracellular space] => ADP [cytosol] + H+ [cytosol] + Phosphate [cytosol] + Deoxyribose [cytosol]. Deoxyribose transport via ABC system, no gene assigned.
- Ethanolamine [extracellular space] <=> Ethanolamine [cytosol]. Ethanolamine transport via diffusion  extracellular, no gene assigned.
- D-Glucose [extracellular space] + H+ [extracellular space] => D-Glucose [cytosol] + H+ [cytosol]. D-glucose transport in via proton symport, encoded by WP_008597849.1.
- H2O [extracellular space] <=> H2O [cytosol]. H2O transport via diffusion, encoded by WP_040677741.1 (can also be spontaneous).
- Hydrogen sulfide [extracellular space] <=> Hydrogen sulfide [cytosol]. H2St, spontaneous (no gene).
- H+ [extracellular space] + Potassium [extracellular space] => H+ [cytosol] + Potassium [cytosol]. Potassium reversible transport  via proton symport, encoded by WP_008592918.1 or WP_008593313.1.
- H+ [extracellular space] + L-Lactate [extracellular space] <=> H+ [cytosol] + L-Lactate [cytosol]. L lactate reversible transport via proton symport, encoded by WP_008595933.1.
- Sodium [cytosol] + H+ [extracellular space] => H+ [cytosol] + Sodium [extracellular space]. Sodium proton antiporter  HNA is 11, encoded by WP_008595178.1 or WP_008595180.1 or WP_008595181.1 or WP_008595183.1 or WP_008595185.1 or WP_008595187.1 or WP_008595190.1 or WP_008596015.1 or WP_008596310.1.
- Ammonium [extracellular space] <=> Ammonium [cytosol]. Ammonia reversible transport, encoded by WP_008596605.1 (can also be spontaneous).
- H2O [cytosol] + NMN [extracellular space] => H+ [cytosol] + Nicotinamide [cytosol] + Alpha-D-Ribose 5-phosphate [cytosol]. NMN transport via NMN glycohydrolase (EC 3.2.2.14), no gene assigned.
- H+ [extracellular space] + NMN [extracellular space] => H+ [cytosol] + NMN [cytosol]. Nmntp, no gene assigned.
- Nitric oxide [extracellular space] <=> Nitric oxide [cytosol]. NO transport (diffusion), no gene assigned.
- O2 [extracellular space] <=> O2 [cytosol]. O2 transport  diffusion, spontaneous (no gene).
- H+ [extracellular space] + Phosphate [extracellular space] <=> H+ [cytosol] + Phosphate [cytosol]. Phosphate reversible transport via symport, encoded by WP_008596063.1.
- H+ [extracellular space] + Pyruvate [extracellular space] <=> H+ [cytosol] + Pyruvate [cytosol]. Pyruvate transport in via proton symport, encoded by WP_008595933.1.
- 2 Sodium [extracellular space] + Sulfate [extracellular space] => 2 Sodium [cytosol] + Sulfate [cytosol]. SO4t4 2, encoded by WP_008594223.1.
- Urea [extracellular space] <=> Urea [cytosol]. Urea transport via facilitate diffusion, no gene assigned.

Subsystem: Transport, extracellular